# Secondary metabolism > phenolics > flavonoid biosynthesis > anthocyanidins

Organism: Lupinus albus
Source: MapMan bin assignment (PLAZA 5.0)

Secondary metabolism > phenolics > flavonoid biosynthesis > anthocyanidins > dihydroflavonol 4-reductase (1):
- Lalb_Chr22g0354671

Secondary metabolism > phenolics > flavonoid biosynthesis > anthocyanidins > anthocyanidin synthase (1):
Lalb_Chr16g0379911

Secondary metabolism > phenolics > flavonoid biosynthesis > anthocyanidins > anthocyanidin reductase (1):
- Lalb_Chr09g0327131

Secondary metabolism > phenolics > flavonoid biosynthesis > anthocyanidins > leucoanthocyanidin reductase (1):
Lalb_Chr17g0341871

Identifier: 9.2.2.10
Parent bin: Secondary metabolism > phenolics > flavonoid biosynthesis
Child terms with annotated genes: Secondary metabolism > phenolics > flavonoid biosynthesis > anthocyanidins > dihydroflavonol 4-reductase (1); Secondary metabolism > phenolics > flavonoid biosynthesis > anthocyanidins > anthocyanidin synthase (1); Secondary metabolism > phenolics > flavonoid biosynthesis > anthocyanidins > anthocyanidin reductase (1); Secondary metabolism > phenolics > flavonoid biosynthesis > anthocyanidins > leucoanthocyanidin reductase (1)
